Organism: Roseicyclus mahoneyensis. Proteins placed by automatic annotation (unreviewed entries).

Member: glycine hydroxymethyltransferase (EC 2.1.2.1); D-alanine 2-hydroxymethyltransferase (EC 2.1.2.7). Genes: glyA (C7455_11435, A0A316G5S7)
  (6R)-5,10-methylene-5,6,7,8-tetrahydrofolate + glycine + H2O = (6S)-5,6,7,8-tetrahydrofolate + L-serine [RHEA:15481]
  (6R)-5,10-methylene-5,6,7,8-tetrahydrofolate + D-alanine + H2O = 2-methylserine + (6S)-5,6,7,8-tetrahydrofolate [RHEA:10064]
Member: methylenetetrahydrofolate reductase (NADH) (EC 1.5.1.54); methylenetetrahydrofolate reductase [NAD(P)H] (EC 1.5.1.20). Genes: C7455_10716 (A0A316GEQ1)
  (6S)-5-methyl-5,6,7,8-tetrahydrofolate + NAD(+) = (6R)-5,10-methylene-5,6,7,8-tetrahydrofolate + NADH + H(+) [RHEA:19821]
Member: formate--tetrahydrofolate ligase (EC 6.3.4.3). Genes: fhs (C7455_108167, A0A316GEH1)
  (6S)-5,6,7,8-tetrahydrofolate + formate + ATP = (6R)-10-formyltetrahydrofolate + ADP + phosphate [RHEA:20221]
Member: methenyltetrahydrofolate cyclohydrolase (EC 3.5.4.9); methylenetetrahydrofolate dehydrogenase (NADP(+)) (EC 1.5.1.5). Genes: folD (C7455_108168, A0A316GJ21)
  (6R)-5,10-methenyltetrahydrofolate + H2O = (6R)-10-formyltetrahydrofolate + H(+) [RHEA:23700]
  (6R)-5,10-methylene-5,6,7,8-tetrahydrofolate + NADP(+) = (6R)-5,10-methenyltetrahydrofolate + NADPH [RHEA:22812]

Pathway: tetrahydrofolate interconversion (one-carbon metabolism) in Roseicyclus mahoneyensis.
